Methylglyoxal degradation in Tropilaelaps mercedesae

Class: Secondary metabolite metabolism. Proteins placed by automatic annotation (unreviewed entries).

Other members. Genes: BIW11_06736 (A0A1V9XWY8)
